EMBL GEMs Dethiosulfovibrio salsuginis USBA 82: Cofactor and Prosthetic Group Biosynthesis
Organism: Dethiosulfovibrio salsuginis USBA 82
95 reactions and 63 genes.
The model file names no subsystems; reactions are grouped by the subsystem or pathway that their identifiers have in BiGG, VMH, KEGG or MetaCyc, so a group may be only a fragment of its pathway.

1. 4-aminobenzoate synthase (ADCL), EC 4.1.3.38
   4-amino-4-deoxychorismate → 4-Aminobenzoate + H+ + Pyruvate  (cytosol)
   Genes: WP_085543366.1

2. 1-deoxy-D-xylulose 5-phosphate synthase (DXPS), EC 2.2.1.7
   Glyceraldehyde 3-phosphate + H+ + Pyruvate → CO2 + 1-deoxy-D-xylulose 5-phosphate  (cytosol)
   Genes: WP_085543358.1

3. 1-deoxy-D-xylulose reductoisomerase (DXPRIi), EC 1.1.1.267
   1-deoxy-D-xylulose 5-phosphate + H+ + NADPH → 2-C-methyl-D-erythritol 4-phosphate + NADP+  (cytosol)
   Genes: WP_085543376.1

4. 2-C-methyl-D-erythritol 4-phosphate cytidylyltransferase (MEPCT), EC 2.7.7.60
   2-C-methyl-D-erythritol 4-phosphate + CTP + H+ → 4-(cytidine 5'-diphospho)-2-C-methyl-D-erythritol + Diphosphate  (cytosol)
   Genes: WP_085543416.1

5. 4-(cytidine 5'-diphospho)-2-C-methyl-D-erythritol kinase (CDPMEK), EC 2.7.1.148
   4-(cytidine 5'-diphospho)-2-C-methyl-D-erythritol + ATP → 2-phospho-4-(cytidine 5'-diphospho)-2-C-methyl-D-erythritol + ADP + H+  (cytosol)
   Genes: WP_085543550.1

6. 2-C-methyl-D-erythritol 2,4-cyclodiphosphate synthase (MECDPS), EC 4.6.1.12
   2-phospho-4-(cytidine 5'-diphospho)-2-C-methyl-D-erythritol → 2-C-methyl-D-erythritol 2,4-cyclodiphosphate + CMP  (cytosol)
   Genes: WP_085543416.1

7. 2C-methyl-D-erythritol 2,4 cyclodiphosphate dehydratase (MECDPDH2)
   2-C-methyl-D-erythritol 2,4-cyclodiphosphate + NADH → 1-hydroxy-2-methyl-2-(E)-butenyl 4-diphosphate + H2O + NAD+  (cytosol)
   Genes: WP_085543374.1

8. 1-hydroxy-2-methyl-2-(E)-butenyl 4-diphosphate reductase (dmpp) (DMPPS), EC 1.17.1.2
   H+ + 1-hydroxy-2-methyl-2-(E)-butenyl 4-diphosphate + NADH → Dimethylallyl diphosphate + H2O + NAD+  (cytosol)
   Genes: WP_085543335.1 or WP_085543336.1

9. Dimethylallyltranstransferase (DMATT), EC 2.5.1.1
   Dimethylallyl diphosphate + Isopentenyl diphosphate → Geranyl diphosphate + Diphosphate  (cytosol)
   Genes: WP_085543359.1

10. Geranyltranstransferase (GRTT), EC 2.5.1.10
   Geranyl diphosphate + Isopentenyl diphosphate → Farnesyl diphosphate + Diphosphate  (cytosol)
   Genes: WP_085543359.1

11. Octaprenyl pyrophosphate synthase (OCTDPS), EC 2.5.1.90
   Farnesyl diphosphate + 5 Isopentenyl diphosphate → All-trans-Octaprenyl diphosphate + 5 Diphosphate  (cytosol)

12. 1,4-dihydroxy-2-naphthoate octaprenyltransferase (DHNAOT)
   1,4-Dihydroxy-2-naphthoate + All-trans-Octaprenyl diphosphate → 2-Demethylmenaquinone 8 + CO2 + H+ + Diphosphate  (cytosol)

13. S-adenosylmethione:2-demethylmenaquinone methyltransferase (AMMQT8_2)
   2-Demethylmenaquinone 8 + S-Adenosyl-L-methionine → S-Adenosyl-L-homocysteine + H+ + Menaquinone 8  (cytosol)
   Genes: WP_085545316.1

14. 1,4-dihydroxy-2-naphthoate octaprenyltransferase (DHNAOT4), EC 2.5.1.74
   1,4-Dihydroxy-2-naphthoate + H+ + All-trans-Octaprenyl diphosphate → 2-Demethylmenaquinol 8 + CO2 + Diphosphate  (cytosol)

15. S-adenosylmethione:2-demthylmenaquinole methyltransferase (menaquinone 8) (AMMQLT8), EC 2.1.1.163
   2-Demethylmenaquinol 8 + S-Adenosyl-L-methionine → S-Adenosyl-L-homocysteine + H+ + Menaquinol 8  (cytosol)
   Genes: WP_085545316.1

16. Undecaprenyl diphosphate synthase (UDCPDPS), EC 2.5.1, 2.5.1.31, 2.5.1.
   Farnesyl diphosphate + 8 Isopentenyl diphosphate → 8 Diphosphate + Undecaprenyl diphosphate  (cytosol)
   Genes: WP_085543378.1

17. 1-hydroxy-2-methyl-2-(E)-butenyl 4-diphosphate reductase (ipdp) (IPDPS), EC 1.17.1.2
   H+ + 1-hydroxy-2-methyl-2-(E)-butenyl 4-diphosphate + NADH → H2O + Isopentenyl diphosphate + NAD+  (cytosol)
   Genes: WP_085543335.1 or WP_085543336.1

18. Pyridoxine 5'-phosphate synthase (PDX5PS)
   1-deoxy-D-xylulose 5-phosphate + NAD+ + O-Phospho-4-hydroxy-L-threonine → CO2 + H+ + 2 H2O + NADH + Pyridoxine 5'-phosphate + Phosphate  (cytosol)

19. Pyridoxine 5'-phosphate oxidase (PDX5POi), EC 1.4.3.5
   O2 + Pyridoxine 5'-phosphate → Hydrogen peroxide + Pyridoxal 5'-phosphate  (cytosol)
   Genes: WP_085543477.1

20. D-alanine transaminase (ALATA_D2)
   D-Alanine + Pyridoxal 5'-phosphate → Pyridoxamine 5'-phosphate + Pyruvate  (cytosol)
   Genes: WP_085545623.1

21. Hypothetical enyme (HYPOE), EC 3.1.3.74
   H2O + Pyridoxamine 5'-phosphate → Phosphate + Pyridoxamine  (cytosol)
   Genes: WP_085545464.1

22. Pyridoxamine kinase (PYDAMK), EC 2.7.1.35
   ATP + Pyridoxamine → ADP + H+ + Pyridoxamine 5'-phosphate  (cytosol)

23. Pyridoxamine 5'-phosphate oxidase (PYAM5PO), EC 1.4.3.5
   H2O + O2 + Pyridoxamine 5'-phosphate → Hydrogen peroxide + Ammonium + Pyridoxal 5'-phosphate  (cytosol)
   Genes: WP_085543477.1

24. Alanine transaminase (ALATA_L2)
   L-Alanine + Pyridoxal 5'-phosphate → Pyridoxamine 5'-phosphate + Pyruvate  (cytosol)
   Genes: WP_085545623.1

25. Pyridoxine 5-phosphate phosphatase (PDXPP), EC 3.1.3.74
   H2O + Pyridoxine 5'-phosphate → Phosphate + Pyridoxine  (cytosol)
   Genes: WP_085543927.1 or WP_085545464.1

26. Pyridoxine kinase (PYDXNK), EC 2.7.1.35
   ATP + Pyridoxine → ADP + H+ + Pyridoxine 5'-phosphate  (cytosol)

27. Thiazole phosphate synthesis (THZPSN)
   ATP + L-Cysteine + 1-deoxy-D-xylulose 5-phosphate + L-Tyrosine → 4-Methyl-5-(2-phosphoethyl)-thiazole + L-Alanine + AMP + CO2 + H+ + H2O + Diphosphate + 4-Hydroxy-benzyl alcohol  (cytosol)
   Genes: WP_085544195.1

28. Thiamine-phosphate diphosphorylase (TMPPP), EC 2.5.1.3
   2-Methyl-4-amino-5-hydroxymethylpyrimidine diphosphate + 4-Methyl-5-(2-phosphoethyl)-thiazole + H+ → Diphosphate + Thiamin monophosphate  (cytosol)
   Genes: WP_085545528.1 or WP_085545538.1

29. Thiamine-phosphate kinase (TMPK), EC 2.7.4.16
   ATP + Thiamin monophosphate → ADP + Thiamine diphosphate  (cytosol)
   Genes: WP_085544425.1

30. Aspartate 1-decarboxylase (ASP1DC), EC 4.1.1.15
   L-Aspartate + H+ → Beta-Alanine + CO2  (cytosol)
   Genes: WP_085544177.1

31. Pantothenate synthase (PANTS), EC 6.3.2.1
   Beta-Alanine + ATP + (R)-Pantoate → AMP + H+ + (R)-Pantothenate + Diphosphate  (cytosol)
   Genes: WP_085543626.1 or WP_085544224.1

32. Pantothenate kinase (PNTK), EC 2.7.1.33
   ATP + (R)-Pantothenate → D-4'-Phosphopantothenate + ADP + H+  (cytosol)
   Genes: WP_085544431.1

33. Phosphopantothenate-cysteine ligase (PPNCL2), EC 6.3.2.5
   D-4'-Phosphopantothenate + CTP + L-Cysteine → N-((R)-4-Phosphopantothenoyl)-L-cysteine + CMP + H+ + Diphosphate  (cytosol)
   Genes: WP_085543537.1

34. Phosphopantothenoylcysteine decarboxylase (PPCDC), EC 4.1.1.36
   N-((R)-4-Phosphopantothenoyl)-L-cysteine + H+ → CO2 + Pantetheine 4'-phosphate  (cytosol)
   Genes: WP_085543537.1

35. Pantetheine-phosphate adenylyltransferase (PTPATi), EC 2.7.7.3
   ATP + H+ + Pantetheine 4'-phosphate → Dephospho-CoA + Diphosphate  (cytosol)
   Genes: WP_085543529.1

36. Dephospho-CoA kinase (DPCOAK), EC 2.7.1.24
   ATP + Dephospho-CoA → ADP + CoA + H+  (cytosol)
   Genes: WP_085543590.1

37. Biotin synthase (BTS3r), EC 2.8.1.6
   Dethiobiotin + 2 Sulfur ⇌ Biotin + Hydrogen sulfide  (cytosol)
   Genes: WP_085543727.1

38. Biotin synthase (BTS4), EC 2.8.1.6
   S-Adenosyl-L-methionine + Dethiobiotin + Sulfur → Biotin + 5'-Deoxyadenosine + H+ + L-Methionine  (cytosol)
   Genes: WP_085544650.1

39. 5'-deoxyadenosine nuclosidase (5DOAN)
   5'-Deoxyadenosine + H2O → 5'-deoxyribose + Adenine  (cytosol)

40. 3,4-Dihydroxy-2-butanone-4-phosphate synthase (DB4PS), EC 4.1.99.12
   D-Ribulose 5-phosphate → 3,4-dihydroxy-2-butanone 4-phosphate + Formate + H+  (cytosol)
   Genes: WP_085543433.1

41. Riboflavin synthase (RBFSa), EC 2.5.1.78
   4-(1-D-Ribitylamino)-5-aminouracil + 3,4-dihydroxy-2-butanone 4-phosphate → 6,7-Dimethyl-8-(1-D-ribityl)lumazine + 2 H2O + Phosphate  (cytosol)
   Genes: WP_085543432.1 or WP_085543434.1 or (WP_085543432.1 and WP_085543434.1)

42. Riboflavin synthase (RBFSb), EC 2.5.1.9
   2 6,7-Dimethyl-8-(1-D-ribityl)lumazine → 4-(1-D-Ribitylamino)-5-aminouracil + Riboflavin  (cytosol)
   Genes: WP_085543432.1 or WP_085543434.1 or (WP_085543432.1 and WP_085543434.1)

43. Riboflavin kinase (RBFK), EC 2.7.1.26
   ATP + Riboflavin → ADP + FMN + H+  (cytosol)
   Genes: WP_085543405.1

44. FMN adenylyltransferase (FMNAT), EC 2.7.7.2
   ATP + FMN + H+ → FAD + Diphosphate  (cytosol)
   Genes: WP_085543405.1

45. Dihydrofolate synthase (DHFS), EC 6.3.2.17
   ATP + Dihydropteroate + L-Glutamate → ADP + 7,8-Dihydrofolate + H+ + Phosphate  (cytosol)
   Genes: WP_085543394.1

46. Dihydrofolate reductase (DHFR), EC 1.5.1.3
   7,8-Dihydrofolate + H+ + NADPH ⇌ NADP+ + 5,6,7,8-Tetrahydrofolate  (cytosol)

47. Erythrose 4-phosphate dehydrogenase (E4PD), EC 1.2.1.72
   D-Erythrose 4-phosphate + H2O + NAD+ ⇌ 4-Phospho-D-erythronate + 2 H+ + NADH  (cytosol)
   Genes: WP_085543441.1

48. Erythronate 4-phosphate (4per) dehydrogenase (PERD), EC 1.1.1.290
   4-Phospho-D-erythronate + NAD+ ⇌ H+ + NADH + 2-Oxo-3-hydroxy-4-phosphobutanoate  (cytosol)

49. O-Phospho-4-hydroxy-L-threonine:2-oxoglutarate aminotransferase (OHPBAT), EC 2.6.1.52
   L-Glutamate + 2-Oxo-3-hydroxy-4-phosphobutanoate ⇌ 2-Oxoglutarate + O-Phospho-4-hydroxy-L-threonine  (cytosol)

50. 4-Hydroxy-L-threonine synthase (4HTHRS), EC 4.2.3.1
   H2O + O-Phospho-4-hydroxy-L-threonine → 4-Hydroxy-L-threonine + Phosphate  (cytosol)
   Genes: WP_085543586.1

51. 4-Hydroxy-L-threonine kinase (4HTHRK), EC 2.7.1
   4-Hydroxy-L-threonine + ATP → ADP + H+ + O-Phospho-4-hydroxy-L-threonine  (cytosol)

52. FAD reductase (FADRx), EC 1.5.1.45
   FAD + H+ + NADH → FADH2 + NAD+  (cytosol)
   Genes: WP_085545527.1

53. GDP diphosphokinase (GDPDPK), EC 2.7.6.5
   ATP + GDP → AMP + H+ + Guanosine 3',5'-bis(diphosphate)  (cytosol)
   Genes: WP_085544323.1

54. Guanosine-3',5'-bis(diphosphate) 3'-diphosphatase (PPGPPDP), EC 3.1.7.2
   H2O + Guanosine 3',5'-bis(diphosphate) → GDP + Diphosphate  (cytosol)
   Genes: WP_085545382.1

55. Glutathione oxidoreductase (GTHOr), EC 1.8.1.7
   Oxidized glutathione + H+ + NADPH ⇌ 2 Reduced glutathione + NADP+  (cytosol)

56. Glutathione hydralase (periplasmic) (GTHRDHpp), EC 3.4.19, 3.4.19.13
   Reduced glutathione + H2O → Cys-Gly + L-Glutamate  (periplasm)
   Genes: WP_085545155.1

57. GTP cyclohydrolase I (GTPCI), EC 3.5.4.16
   GTP + H2O → 2-Amino-4-hydroxy-6-(erythro-1,2,3-trihydroxypropyl)dihydropteridine triphosphate + Formate + H+  (cytosol)

58. Dihydroneopterin triphosphate pyrophosphatase (DNTPPA), EC 3.6.1.67
   2-Amino-4-hydroxy-6-(erythro-1,2,3-trihydroxypropyl)dihydropteridine triphosphate + H2O → Dihydroneopterin monophosphate + H+ + Diphosphate  (cytosol)
   Genes: WP_085544487.1 or WP_085545690.1

59. Dihydroneopterin monophosphate dephosphorylase (DNMPPA), EC 3.6.1.-
   Dihydroneopterin monophosphate + H2O → Dihydroneopterin + Phosphate  (cytosol)
   Genes: WP_085544487.1 or WP_085545247.1 or WP_085545690.1

60. GTP cyclohydrolase II (25drapp) (GTPCII2), EC 3.5.4.25
   GTP + 3 H2O → 2,5-Diamino-6-(ribosylamino)-4-(3H)-pyrimidinone 5'-phosphate + Formate + 2 H+ + Diphosphate  (cytosol)
   Genes: WP_085543433.1

61. Diaminohydroxyphosphoribosylaminopryrimidine deaminase (25drapp) (DHPPDA2), EC 3.5.4.26
   2,5-Diamino-6-(ribosylamino)-4-(3H)-pyrimidinone 5'-phosphate + H+ + H2O → 5-Amino-6-(5'-phosphoribosylamino)uracil + Ammonium  (cytosol)
   Genes: WP_085543435.1

62. 5-amino-6-(5-phosphoribosylamino)uracil reductase (APRAUR), EC 1.1.1.193
   5-Amino-6-(5'-phosphoribosylamino)uracil + H+ + NADPH → 5-Amino-6-(5'-phosphoribitylamino)uracil + NADP+  (cytosol)
   Genes: WP_085543435.1 or (WP_085543432.1 and WP_085543434.1)

63. Pyrimidine phosphatase (PMDPHT), EC 3.1.3.-
   5-Amino-6-(5'-phosphoribitylamino)uracil + H2O → 4-(1-D-Ribitylamino)-5-aminouracil + Phosphate  (cytosol)
   Genes: WP_085543432.1 and WP_085543434.1

64. GTP diphosphokinase (GTPDPK), EC 2.7.6.5
   ATP + GTP → AMP + Guanosine 3'-diphosphate 5'-triphosphate + H+  (cytosol)
   Genes: WP_085544323.1

65. Guanosine 3'-diphosphate 5'-triphosphate 3'-diphosphatase (GDPTPDP), EC 3.1.7.2
   Guanosine 3'-diphosphate 5'-triphosphate + H2O → GTP + Diphosphate  (cytosol)
   Genes: WP_085545382.1

66. Hydroxymethylpyrimidine kinase (ATP) (HMPK1), EC 2.7.1.49
   4-Amino-5-hydroxymethyl-2-methylpyrimidine + ATP → 4-Amino-2-methyl-5-phosphomethylpyrimidine + ADP + H+  (cytosol)
   Genes: WP_085545528.1

67. Phosphomethylpyrimidine kinase (PMPK), EC 2.7.4.7
   4-Amino-2-methyl-5-phosphomethylpyrimidine + ATP → 2-Methyl-4-amino-5-hydroxymethylpyrimidine diphosphate + ADP  (cytosol)
   Genes: WP_085545528.1

68. 3-methyl-2-oxobutanoate hydroxymethyltransferase (MOHMT), EC 2.1.2.11
   3-Methyl-2-oxobutanoate + H2O + 5,10-Methylenetetrahydrofolate → 2-Dehydropantoate + 5,6,7,8-Tetrahydrofolate  (cytosol)
   Genes: WP_085544178.1

69. 2-dehydropantoate 2-reductase (DPR), EC 1.1.1.169
   2-Dehydropantoate + H+ + NADPH → NADP+ + (R)-Pantoate  (cytosol)
   Genes: WP_085544179.1 or WP_085544719.1

70. NAD diphosphatase (NADDP), EC 3.6.1.9
   H2O + NAD+ → AMP + 2 H+ + NMN  (cytosol)
   Genes: WP_085544479.1 or WP_085545106.1

71. Nicotinamide-nucleotide adenylyltransferase (NMNAT), EC 2.7.7.18
   ATP + H+ + NMN → NAD+ + Diphosphate  (cytosol)

72. Nicotinamide-nucleotide amidase (NMNDA), EC 3.5.1.42
   H2O + NMN → Ammonium + Nicotinate D-ribonucleotide  (cytosol)

73. NAD kinase (NADK), EC 2.7.1.23
   ATP + NAD+ → ADP + H+ + NADP+  (cytosol)
   Genes: WP_085543357.1

74. NAD synthase (nh3) (NADS1), EC 6.3.1.5
   ATP + Deamino-NAD+ + Ammonium → AMP + H+ + NAD+ + Diphosphate  (cytosol)
   Genes: WP_085543372.1

75. Nicotinamidase (NNAM), EC 3.5.1.19
   H2O + Nicotinamide → Nicotinate + Ammonium  (cytosol)
   Genes: WP_085544450.1

76. Naphthoate synthase (NPHS), EC 4.1.3.36
   O-Succinylbenzoyl-CoA → CoA + 1,4-Dihydroxy-2-naphthoate  (cytosol)

77. Octanoate non-lipoylated apo domain ligase (OCTNLL)
   ATP + H+ + Octanoate (n-C8:0) → AMP + Octanoate (protein bound) + Diphosphate  (cytosol)
   Genes: WP_085544964.1

78. Lipoate synthase (LIPOS)
   [4Fe-4S] iron-sulfur cluster + 2 S-Adenosyl-L-methionine + H+ + NAD+ + Octanoate (protein bound) → [2Fe-2S] iron-sulfur cluster + 2 5'-Deoxyadenosine + 2 Fe2+ + Lipoate (protein bound) + 2 L-Methionine + NADH  (cytosol)

79. Biotin synthase (BTS5)
   [2Fe-2S] iron-sulfur cluster + S-Adenosyl-L-methionine + Dethiobiotin → [2Fe-1S] desulfurated iron-sulfur cluster + Biotin + 5'-Deoxyadenosine + H+ + L-Methionine  (cytosol)
   Genes: WP_085544650.1

80. ISC [2Fe-2S] regeneration (I2FE2SR)
   [2Fe-1S] desulfurated iron-sulfur cluster + IscS with bound sulfur + IscU scaffold protein → 4 H+ + IscS sulfur acceptor protein + IscU with bound [2Fe-2S] cluster  (cytosol)
   Genes: WP_085545268.1 and WP_085545269.1

81. ISC Cysteine desulfuration (ICYSDS)
   L-Cysteine + IscS sulfur acceptor protein → L-Alanine + IscS with bound sulfur  (cytosol)
   Genes: WP_085545269.1

82. ISC [2Fe-2S] Synthesis II (I2FE2SS2)
   FADH2 + 2 Fe2+ + 2 IscS with bound sulfur + IscU with bound [2Fe-2S] cluster → FAD + 6 H+ + 2 IscS sulfur acceptor protein + IscU with two bound [2Fe-2S] clusters  (cytosol)
   Genes: WP_085545268.1 and WP_085545269.1

83. ISC [4Fe-4S] Reduction (I4FE4SR)
   FADH2 + 2 H+ + IscU with two bound [2Fe-2S] clusters → FAD + IscU with bound [4Fe-4S] cluster  (cytosol)
   Genes: WP_085545268.1 or (WP_085545268.1 and WP_085545269.1)

84. ISC [4Fe-4S] Transfer (I4FE4ST)
   4 H+ + IscU with bound [4Fe-4S] cluster → [4Fe-4S] iron-sulfur cluster + IscU scaffold protein  (cytosol)
   Genes: WP_085545268.1 and WP_085545269.1

85. ISC [2Fe-2S] Transfer (I2FE2ST)
   4 H+ + IscU with bound [2Fe-2S] cluster → [2Fe-2S] iron-sulfur cluster + IscU scaffold protein  (cytosol)
   Genes: WP_085545268.1 and WP_085545269.1

86. Ferrochelatase (FCLT), EC 4.99.1.1
   Fe2+ + Protoporphyrin → 2 H+ + Protoheme  (cytosol)

87. Coproporphyrinogen oxidase (O2 required) (CPPPGO), EC 1.3.3.3
   Coproporphyrinogen III + 2 H+ + O2 → 2 CO2 + 2 H2O + Protoporphyrinogen IX  (cytosol)
   Genes: WP_085543560.1 or WP_085544428.1

88. Protoporphyrinogen oxidase (aerobic) (PPPGO), EC 1.3.3.4
   1.5 O2 + Protoporphyrinogen IX → 3 H2O + Protoporphyrin  (cytosol)
   Genes: WP_085545341.1

89. Glutamate-1-semialdehyde aminotransferase (G1SAT), EC 5.4.3.8
   L-Glutamate 1-semialdehyde ⇌ 5-Amino-4-oxopentanoate  (cytosol)
   Genes: WP_085545093.1

90. Porphobilinogen synthase (PPBNGS), EC 4.2.1.24
   2 5-Amino-4-oxopentanoate → H+ + 2 H2O + Porphobilinogen  (cytosol)
   Genes: WP_085545098.1

91. Hydroxymethylbilane synthase (HMBS), EC 4.3.1.8
   H2O + 4 Porphobilinogen → Hydroxymethylbilane + 4 Ammonium  (cytosol)
   Genes: WP_085545091.1

92. Uroporphyrinogen-III synthase (UPP3S), EC 4.2.1.75
   Hydroxymethylbilane → H2O + Uroporphyrinogen III  (cytosol)
   Genes: WP_085545092.1

93. Uroporphyrinogen decarboxylase (uroporphyrinogen III) (UPPDC1), EC 4.1.1.37
   4 H+ + Uroporphyrinogen III → 4 CO2 + Coproporphyrinogen III  (cytosol)

94. Glutamyl-tRNA reductase (GLUTRR), EC 1.2.1.70
   L-Glutamyl-tRNA(Glu) + H+ + NADPH → L-Glutamate 1-semialdehyde + NADP+ + TRNA (Glu)  (cytosol)
   Genes: WP_085545090.1

95. Glutamyl-tRNA synthetase (GLUTRS), EC 6.1.1.24
   ATP + L-Glutamate + TRNA (Glu) → AMP + L-Glutamyl-tRNA(Glu) + Diphosphate  (cytosol)
   Genes: WP_085544490.1